A KEGG organism pathway
Organism: Paraburkholderia sabiae (Prokaryotes > Bacteria > Betaproteobacteria > Paraburkholderia)
Projected from a reference pathway through KEGG orthologs, so not all of it need apply to this organism.

[Reaction sequence 1]
1. Pyruvate + Thiamin diphosphate => 2-(alpha-Hydroxyethyl)thiamine diphosphate. Pyruvate + Thiamin diphosphate <=> 2-(alpha-Hydroxyethyl)thiamine diphosphate + CO2 (R00014, EC 1.2.4.1). Catalysed by pyruvate dehydrogenase E1 component: aceE (QEN71_05725), mdeB (QEN71_23695), mdeB (QEN71_40215).
2. 2-(alpha-Hydroxyethyl)thiamine diphosphate + Enzyme N6-(lipoyl)lysine <=> [Dihydrolipoyllysine-residue acetyltransferase] S-acetyldihydrolipoyllysine + Thiamin diphosphate (R03270, EC 1.2.4.1). Catalysed by pyruvate dehydrogenase E1 component: aceE, mdeB.
3. [Dihydrolipoyllysine-residue acetyltransferase] S-acetyldihydrolipoyllysine => Acetyl-CoA + Enzyme N6-(dihydrolipoyl)lysine. Acetyl-CoA + Enzyme N6-(dihydrolipoyl)lysine <=> CoA + [Dihydrolipoyllysine-residue acetyltransferase] S-acetyldihydrolipoyllysine (R02569, EC 2.3.1.12). Catalysed by pyruvate dehydrogenase E2 component (dihydrolipoyllysine-residue acetyltransferase): aceF (QEN71_05730), QEN71_14125, aceF (QEN71_40205).
* Alternative to steps 1-3: Pyruvate => Acetyl-CoA. Pyruvate + CoA + NAD+ <=> Acetyl-CoA + CO2 + NADH + H+ (R00209, EC 1.2.1.104). Catalysed by pyruvate dehydrogenase E1 component: aceE, mdeB; dihydrolipoyl dehydrogenase: lpdA (QEN71_05735), QEN71_10420, lpdA (QEN71_23045), lpdA (QEN71_40200); pyruvate dehydrogenase E2 component (dihydrolipoyllysine-residue acetyltransferase): aceF, QEN71_14125.
4. Enzyme N6-(dihydrolipoyl)lysine <=> Enzyme N6-(lipoyl)lysine. Enzyme N6-(dihydrolipoyl)lysine + NAD+ <=> Enzyme N6-(lipoyl)lysine + NADH + H+ (R07618, EC 1.8.1.4). Catalysed by dihydrolipoyl dehydrogenase: lpdA, QEN71_10420.

[Reaction sequence 2]
1. Octanoyl-[acp] => [Lipoyl-carrier protein E2]-N6-octanoyl-L-lysine. Octanoyl-[acp] + Lipoyl-carrier protein E2 <=> [Lipoyl-carrier protein E2]-N6-octanoyl-L-lysine + Acyl-carrier protein (R12427, EC 2.3.1.181). Catalysed by lipoyl(octanoyl) transferase: lipB (QEN71_01320).
2. [Lipoyl-carrier protein E2]-N6-octanoyl-L-lysine => Enzyme N6-(dihydrolipoyl)lysine. [Lipoyl-carrier protein E2]-N6-octanoyl-L-lysine + [Fe-S] cluster scaffold protein carrying a [4Fe-4S]2+ cluster + 2 S-Adenosyl-L-methionine + 2 Reduced [2Fe-2S] ferredoxin + 8 H+ <=> Enzyme N6-(dihydrolipoyl)lysine + [Fe-S] cluster scaffold protein + 2 Hydrogen sulfide + 4 Fe2+ + 2 L-Methionine + 2 5'-Deoxyadenosine + 2 Oxidized [2Fe-2S] ferredoxin (R12423, EC 2.8.1.8). Catalysed by lipoyl synthase: lipA (QEN71_01325), lipA (QEN71_14120).
3. From the substrate of step 1: Octanoyl-[acp] => [Glycine cleavage system H]-N6-octanoyl-L-lysine. Octanoyl-[acp] + Glycine cleavage system H <=> [Glycine cleavage system H]-N6-octanoyl-L-lysine + Acyl-carrier protein (R12428, EC 2.3.1.181). Catalysed by lipoyl(octanoyl) transferase: lipB.
4. [Glycine cleavage system H]-N6-octanoyl-L-lysine => Dihydrolipoylprotein. [Glycine cleavage system H]-N6-octanoyl-L-lysine + [Fe-S] cluster scaffold protein carrying a [4Fe-4S]2+ cluster + 2 S-Adenosyl-L-methionine + 2 Reduced [2Fe-2S] ferredoxin + 8 H+ <=> Dihydrolipoylprotein + [Fe-S] cluster scaffold protein + 2 Hydrogen sulfide + 4 Fe2+ + 2 L-Methionine + 2 5'-Deoxyadenosine + 2 Oxidized [2Fe-2S] ferredoxin (R12424, EC 2.8.1.8). Catalysed by lipoyl synthase: lipA.

[Reaction sequence 3]
1. Glycine + Lipoylprotein <=> [Protein]-S8-aminomethyldihydrolipoyllysine + CO2 (R03425, EC 1.4.4.2). Catalysed by glycine cleavage system P protein (glycine dehydrogenase): gcvP (QEN71_29210).
2. [Protein]-S8-aminomethyldihydrolipoyllysine + Tetrahydrofolate <=> Dihydrolipoylprotein + 5,10-Methylenetetrahydrofolate + Ammonia (R04125, EC 2.1.2.10). Catalysed by glycine cleavage system T protein (aminomethyltransferase): gcvT (QEN71_29200), QEN71_34160.
3. Dihydrolipoylprotein <=> Lipoylprotein. Dihydrolipoylprotein + NAD+ <=> Lipoylprotein + NADH + H+ (R03815, EC 1.8.1.4). Catalysed by dihydrolipoyl dehydrogenase: lpdA, QEN71_10420.
4. From the substrate of step 2: Glycine + Tetrahydrofolate => Ammonia + 5,10-Methylenetetrahydrofolate. Glycine + Tetrahydrofolate + NAD+ <=> 5,10-Methylenetetrahydrofolate + Ammonia + CO2 + NADH + H+ (R01221, EC 1.4.1.27). Catalysed by glycine cleavage system P protein (glycine dehydrogenase): gcvP; dihydrolipoyl dehydrogenase: lpdA, QEN71_10420; glycine cleavage system T protein (aminomethyltransferase): gcvT, QEN71_34160; glycine cleavage system H protein: gcvH (QEN71_29205).

[Further reactions]
* 2-Oxoglutarate + Thiamin diphosphate => 3-Carboxy-1-hydroxypropyl-ThPP. 2-Oxoglutarate + Thiamin diphosphate <=> 3-Carboxy-1-hydroxypropyl-ThPP + CO2 (R00621, EC 1.2.4.2). Catalysed by 2-oxoglutarate dehydrogenase E1 component: QEN71_23055, QEN71_38235.
* 3-Carboxy-1-hydroxypropyl-ThPP + Enzyme N6-(lipoyl)lysine <=> [Dihydrolipoyllysine-residue succinyltransferase] S-succinyldihydrolipoyllysine + Thiamin diphosphate (R03316, EC 1.2.4.2). Catalysed by 2-oxoglutarate dehydrogenase E1 component: QEN71_23055, QEN71_38235.
* [Dihydrolipoyllysine-residue succinyltransferase] S-glutaryldihydrolipoyllysine => Enzyme N6-(dihydrolipoyl)lysine + Glutaryl-CoA. Glutaryl-CoA + Enzyme N6-(dihydrolipoyl)lysine <=> CoA + [Dihydrolipoyllysine-residue succinyltransferase] S-glutaryldihydrolipoyllysine (R02571, EC 2.3.1.61). Catalysed by 2-oxoglutarate dehydrogenase E2 component (dihydrolipoamide succinyltransferase): odhB (QEN71_23050).
* [Dihydrolipoyllysine-residue succinyltransferase] S-succinyldihydrolipoyllysine => Succinyl-CoA + Enzyme N6-(dihydrolipoyl)lysine. Succinyl-CoA + Enzyme N6-(dihydrolipoyl)lysine <=> CoA + [Dihydrolipoyllysine-residue succinyltransferase] S-succinyldihydrolipoyllysine (R02570, EC 2.3.1.61). Catalysed by 2-oxoglutarate dehydrogenase E2 component (dihydrolipoamide succinyltransferase): odhB.

[Compounds on the reference map, across all species]
CO2; Ammonia; Pyruvate; Acetyl-CoA; 2-Oxoglutarate; Glycine; Thiamin diphosphate; Succinyl-CoA; Tetrahydrofolate; 3-Methyl-2-oxobutanoic acid; 5,10-Methylenetetrahydrofolate; 4-Methyl-2-oxopentanoate; 2-Oxoadipate; Glutaryl-CoA; 2-Methylpropanoyl-CoA; (S)-3-Methyl-2-oxopentanoic acid; [Protein]-S8-aminomethyldihydrolipoyllysine; Octanoyl-CoA; Lipoylprotein; Dihydrolipoate; 3-Methylbutanoyl-CoA; Dihydrolipoylprotein; 2-(alpha-Hydroxyethyl)thiamine diphosphate; 3-Carboxy-1-hydroxypropyl-ThPP; Octanoyl-[acp]; [Dihydrolipoyllysine-residue succinyltransferase] S-glutaryldihydrolipoyllysine; Octanoic acid; Enzyme N6-(lipoyl)lysine; Enzyme N6-(dihydrolipoyl)lysine; 3-Methyl-1-hydroxybutyl-ThPP; [Dihydrolipoyllysine-residue (2-methylpropanoyl)transferase] S-(3-methylbutanoyl)dihydrolipoyllysine; 2-Methyl-1-hydroxypropyl-ThPP; [Dihydrolipoyllysine-residue (2-methylpropanoyl)transferase] S-(2-methylpropanoyl)dihydrolipoyllysine; 2-Methyl-1-hydroxybutyl-ThPP; [Dihydrolipoyllysine-residue (2-methylpropanoyl)transferase] S-(2-methylbutanoyl)dihydrolipoyllysine; (S)-2-Methylbutanoyl-CoA; Lipoyl-AMP; (R)-Lipoate; [Dihydrolipoyllysine-residue succinyltransferase] S-succinyldihydrolipoyllysine; [Dihydrolipoyllysine-residue acetyltransferase] S-acetyldihydrolipoyllysine; [Glycine cleavage system H]-N6-octanoyl-L-lysine; [Lipoyl-carrier protein E2]-N6-octanoyl-L-lysine; Dihydrolipoyl-AMP; 4-Carboxy-1-hydroxybutyryl-ThPP

Name of this pathway: Lipoic acid metabolism - Paraburkholderia sabiae
KEGG pathway psaa00785
Class: Metabolism > Metabolism of cofactors and vitamins

[Modules complete in this genome]
* Glycine cleavage system (M00621)
* Pyruvate oxidation, pyruvate => acetyl-CoA (M00307)
* Lipoic acid biosynthesis, plants and bacteria, octanoyl-ACP => dihydrolipoyl-E2/H (M00881)

[Related pathways]
* Citrate cycle (TCA cycle); Fatty acid biosynthesis; Glycine, serine and threonine metabolism; Valine, leucine and isoleucine degradation; Lysine degradation; Pyruvate metabolism
